# Butanoate metabolism - Paenibacillus donghaensis
KEGG pathway pdh00650
Organism: Paenibacillus donghaensis (Prokaryotes > Bacteria > Bacilli > Paenibacillus)
Projected from a reference pathway through KEGG orthologs, so not all of it need apply to this organism.
Class: Metabolism > Carbohydrate metabolism

Reactions
Acetone <=> Propan-2-ol. Acetone + NADPH + H+ <=> Propan-2-ol + NADP+ (R01550, EC 1.1.1.80). Catalysed by isopropanol dehydrogenase (NADP+): B9T62_07995.
Succinate <=> Fumarate. Quinone + Succinate <=> Hydroquinone + Fumarate (R02164, EC 1.3.5.1). Catalysed by succinate dehydrogenase flavoprotein subunit: B9T62_26075; succinate dehydrogenase iron-sulfur subunit: B9T62_26070; succinate dehydrogenase cytochrome b subunit: B9T62_26080.
Pyruvate => Acetyl-CoA. Acetyl-CoA + Formate <=> CoA + Pyruvate (R00212, EC 2.3.1.54). Catalysed by formate C-acetyltransferase: pflB (B9T62_21570).
Pyruvate => (S)-2-Acetolactate. (S)-2-Acetolactate + CO2 <=> 2 Pyruvate (R00226, EC 2.2.1.6). Catalysed by acetolactate synthase I/II/III large subunit: ilvB (B9T62_01765); acetolactate synthase I/III small subunit: B9T62_01770.
(R)-Acetoin <=> (R,R)-Butane-2,3-diol. (R,R)-Butane-2,3-diol + NAD+ <=> (R)-Acetoin + NADH + H+ (R02946, EC 1.1.1.4). Catalysed by (R,R)-butanediol dehydrogenase / meso-butanediol dehydrogenase / diacetyl reductase: B9T62_23110; meso-butanediol dehydrogenase / (S,S)-butanediol dehydrogenase / diacetyl reductase: B9T62_01370.
Diacetyl => (R)-Acetoin. (R)-Acetoin + NAD+ <=> Diacetyl + NADH + H+ (R02855, EC 1.1.1.303). Catalysed by (R,R)-butanediol dehydrogenase / meso-butanediol dehydrogenase / diacetyl reductase: B9T62_23110; meso-butanediol dehydrogenase / (S,S)-butanediol dehydrogenase / diacetyl reductase: B9T62_01370.
Diacetyl => (S)-Acetoin. Diacetyl + NADH + H+ <=> (S)-Acetoin + NAD+ (R09078, EC 1.1.1.304). Catalysed by meso-butanediol dehydrogenase / (S,S)-butanediol dehydrogenase / diacetyl reductase: B9T62_01370.
(S)-Acetoin <=> (S,S)-Butane-2,3-diol. (S,S)-Butane-2,3-diol + NAD+ <=> (S)-Acetoin + NADH + H+ (R03707, EC 1.1.1.76). Catalysed by meso-butanediol dehydrogenase / (S,S)-butanediol dehydrogenase / diacetyl reductase: B9T62_01370.
Pyruvate => Acetyl-CoA. 2 Reduced ferredoxin + Acetyl-CoA + CO2 + 2 H+ <=> 2 Oxidized ferredoxin + Pyruvate + CoA (R01196, EC 1.2.7.1). Catalysed by pyruvate ferredoxin oxidoreductase alpha subunit: B9T62_15945; pyruvate ferredoxin oxidoreductase gamma subunit: B9T62_15950.
Butanal => Butanoyl-CoA. Butanal + CoA + NAD+ <=> Butanoyl-CoA + NADH + H+ (R01172, EC 1.2.1.10). Catalysed by acetaldehyde dehydrogenase (acetylating): B9T62_20520; acetaldehyde dehydrogenase / alcohol dehydrogenase: B9T62_21575.
Crotonoyl-CoA => Butanoyl-CoA. Butanoyl-CoA + NAD+ <=> Crotonoyl-CoA + NADH + H+ (R01171, EC 1.3.1.44). Catalysed by enoyl-[acyl-carrier protein] reductase / trans-2-enoyl-CoA reductase (NAD+): B9T62_24795.
(S)-3-Hydroxybutanoyl-CoA <=> Acetoacetyl-CoA. (S)-3-Hydroxybutanoyl-CoA + NADP+ <=> Acetoacetyl-CoA + NADPH + H+ (R01976, EC 1.1.1.157). Catalysed by 3-hydroxybutyryl-CoA dehydrogenase: B9T62_13060, B9T62_19970.
meso-2,3-Butanediol <=> (S)-Acetoin. meso-2,3-Butanediol + NAD+ <=> (S)-Acetoin + NADH + H+ (R10504, EC 1.1.1.-). Catalysed by (R,R)-butanediol dehydrogenase / meso-butanediol dehydrogenase / diacetyl reductase: B9T62_23110.
meso-2,3-Butanediol <=> (R)-Acetoin. meso-2,3-Butanediol + NAD+ <=> (R)-Acetoin + NADH + H+ (R10505, EC 1.1.1.-). Catalysed by meso-butanediol dehydrogenase / (S,S)-butanediol dehydrogenase / diacetyl reductase: B9T62_01370.

Compounds on the reference map, across all species
Pyruvate; Acetyl-CoA; L-Glutamate; 2-Oxoglutarate; Succinate; Succinyl-CoA; Fumarate; Methanol; Butanoyl-CoA; Acetoacetate; Acetone; Succinate semialdehyde; Butanoic acid; Acetoacetyl-CoA; 4-Aminobutanoate; (S)-3-Hydroxy-3-methylglutaryl-CoA; (R)-Malate; Diacetyl; (R)-Acetoin; Crotonoyl-CoA; 4-Hydroxybutanoic acid; (R)-3-Hydroxybutanoate; (S)-3-Hydroxybutanoyl-CoA; Maleic acid; Butanal; (S)-Acetoin; Propan-2-ol; Vinylacetyl-CoA; Glutaconyl-1-CoA; Butanoylphosphate; 2-Hydroxyglutarate; (R,R)-Butane-2,3-diol; (S,S)-Butane-2,3-diol; 2-Hydroxyglutaryl-CoA; (R)-3-Hydroxybutanoyl-CoA; (R)-3-((R)-3-Hydroxybutanoyloxy)butanoate; (S)-2-Acetolactate; 1-Butanol; Poly-beta-hydroxybutyrate; 3-Butynoate; 3-Butyn-1-al; 3-Butyn-1-ol; 4-Hydroxybutyryl-CoA; Methyl acetate; meso-2,3-Butanediol; Propane; Butane

Related pathways
Glycolysis / Gluconeogenesis; Citrate cycle (TCA cycle); Alanine, aspartate and glutamate metabolism; Arginine and proline metabolism; Pyruvate metabolism; Vitamin B6 metabolism
